Molybdopterin biosynthesis in Trichophyton benhamiae CBS 112371

Class: Cofactor biosynthesis. Proteins placed by automatic annotation (unreviewed entries).

Member: molybdopterin synthase (EC 2.8.1.12). Genes: cnxH (ARB_03528, D4B4Y8)
  2 [molybdopterin-synthase sulfur-carrier protein]-C-terminal-Gly-aminoethanethioate + cyclic pyranopterin phosphate + H2O = molybdopterin + 2 [molybdopterin-synthase sulfur-carrier protein]-C-terminal Gly-Gly + 2 H(+) [RHEA:26333]
Member: molybdopterin molybdotransferase (EC 2.10.1.1); molybdopterin adenylyltransferase (EC 2.7.7.75). Genes: ARB_06295 (D4APY8)
  adenylyl-molybdopterin + molybdate = Mo-molybdopterin + AMP + H(+) [RHEA:35047]
  molybdopterin + ATP + H(+) = adenylyl-molybdopterin + diphosphate [RHEA:31331]
Member: molybdopterin-synthase adenylyltransferase (EC 2.7.7.80); molybdopterin synthase sulfurtransferase (EC 2.8.1.11). Genes: uba4 (ARB_07182, D4ASG7)
  [molybdopterin-synthase sulfur-carrier protein]-C-terminal Gly-Gly + ATP + H(+) = [molybdopterin-synthase sulfur-carrier protein]-C-terminal Gly-Gly-AMP + diphosphate [RHEA:43616]
  [molybdopterin-synthase sulfur-carrier protein]-C-terminal Gly-Gly-AMP + S-sulfanyl-L-cysteinyl-[cysteine desulfurase] + AH2 = [molybdopterin-synthase sulfur-carrier protein]-C-terminal-Gly-aminoethanethioate + L-cysteinyl-[cysteine desulfurase] + A + AMP + 2 H(+) [RHEA:48612]
Member: cyclic pyranopterin monophosphate synthase (EC 4.6.1.17); GTP 3',8-cyclase (EC 4.1.99.22). Genes: ARB_02158 (D4B129)
  (8S)-3',8-cyclo-7,8-dihydroguanosine 5'-triphosphate = cyclic pyranopterin phosphate + diphosphate [RHEA:49580]
  GTP + AH2 + S-adenosyl-L-methionine = (8S)-3',8-cyclo-7,8-dihydroguanosine 5'-triphosphate + 5'-deoxyadenosine + L-methionine + A + H(+) [RHEA:49576]
Other members. Genes: cnxG (ARB_00241, D4AVM7)
